Alanine and Aspartate Metabolism in Clostridium saccharobutylicum DSM 13864
Subsystem of EMBL GEMs Clostridium saccharobutylicum DSM 13864, a genome-scale metabolic model of Clostridium saccharobutylicum DSM 13864. It holds 7 reactions and 10 genes.
The model file names no subsystems; reactions are grouped by the subsystem or pathway that their identifiers have in BiGG, VMH, KEGG or MetaCyc, so a group may be only a fragment of its pathway.

1. Alanine racemase (ALAR), EC 5.1.1.1
   L-Alanine <=> D-Alanine  (cytosol)
   Genes: alr [WP_022748888_1]

2. L-alanine transaminase (ALATA_L), EC 2.6.1.2
   2-Oxoglutarate + L-Alanine <=> L-Glutamate + Pyruvate  (cytosol)
   Genes: CLSA_RS10085 [WP_022746204_1] or CLSA_RS18620 [WP_022748971_1]

3. Aspartate transaminase (ASPTA), EC 2.6.1.1
   2-Oxoglutarate + L-Aspartate <=> L-Glutamate + Oxaloacetate  (cytosol)
   Genes: CLSA_RS04980 [WP_022744319_1] or CLSA_RS10085 [WP_022746204_1] or CLSA_RS19175 [WP_022749349_1]

4. E L-alanine-alpha-keto acid aminotransferase (ASPTA6), EC 2.6.1.12
   L-Alanine + Oxaloacetate <=> L-Aspartate + Pyruvate  (cytosol)
   Genes: CLSA_RS04980 [WP_022744319_1]

5. Asparagine synthase (glutamine-hydrolysing) (ASNS1), EC 6.3.5.4
   L-Aspartate + ATP + L-Glutamine + H2O => AMP + L-Asparagine + L-Glutamate + H+ + Diphosphate  (cytosol)
   Genes: asnB [WP_022744564_1] or asnB [WP_022745699_1] or CLSA_RS13695 [WP_022746953_1]

6. L-asparaginase (ASNN), EC 3.5.1.38
   L-Asparagine + H2O => L-Aspartate + Ammonium  (cytosol)
   Genes: CLSA_RS13465 [WP_022746907_1]

7. L-aspartase (ASPT), EC 4.3.1.1
   L-Aspartate => Fumarate + Ammonium  (cytosol)
   Genes: CLSA_RS07465 [WP_022744823_1] or CLSA_RS09050 [WP_022745668_1]

Genes: alr, CLSA_RS10085, CLSA_RS18620, CLSA_RS13465, asnB, CLSA_RS13695, CLSA_RS07465, CLSA_RS09050, CLSA_RS04980, CLSA_RS19175